Sec pathway in Coprothermobacter proteolyticus DSM 5265

Genome GCF_000020945.1 (Other_Bacteria); 6 of 9 orthologous groups present.

- SecA, Preprotein translocase subunit SecA (COG0653): COPRO5265_RS04595 (WP_012544735.1, 772 aa)
- SecE, Preprotein translocase subunit SecE (COG0690): COPRO5265_RS04520 (WP_012544379.1, 67 aa)
- SecY, Preprotein translocase subunit SecY (COG0201): COPRO5265_RS04700 (WP_012544676.1, 429 aa)
- Srp, Signal recognition particle GTPase Srp/Ffh (COG0541): COPRO5265_RS03245 (WP_012544172.1, 434 aa)
- FtsY, Signal recognition particle GTPase FtsY (COG0552): COPRO5265_RS02330 (WP_012544557.1, 289 aa)
- YidC, Membrane protein insertase Oxa1/YidC/SpoIIIJ (COG0706): COPRO5265_RS04960 (WP_012544731.1, 221 aa)
Not found in this genome: SecB (COG1952), SecG (COG1314), Oxa1 (COG1422)
